Organism: Aspergillus puulaauensis. Proteins placed by automatic annotation (unreviewed entries).

Member: purine-nucleoside phosphorylase (EC 2.4.2.1). Genes: APUU_10798A (A0A7R7XB31)
  a purine D-ribonucleoside + phosphate = a purine nucleobase + alpha-D-ribose 1-phosphate [RHEA:19805]

Pathway: purine nucleoside salvage (purine metabolism) in Aspergillus puulaauensis.
